Signal transducer and activator of transcription 3 (STAT3, UniProt P61635)

Organism: Bos taurus

Function:
Signal transducer and transcription activator that mediates cellular responses to interleukins, KITLG/SCF, LEP and other growth factors. Once activated, recruits coactivators, such as NCOA1 or MED1, to the promoter region of the target gene. May mediate cellular responses to activated FGFR1, FGFR2, FGFR3 and FGFR4. Binds to the interleukin-6 (IL-6)-responsive elements identified in the promoters of various acute-phase protein genes. Activated by IL31 through IL31RA. Acts as a regulator of inflammatory response by regulating differentiation of naive CD4(+) T-cells into T-helper Th17 or regulatory T-cells (Treg): deacetylation and oxidation of lysine residues by LOXL3, leads to disrupt STAT3 dimerization and inhibit its transcription activity. Involved in cell cycle regulation by inducing the expression of key genes for the progression from G1 to S phase, such as CCND1 (By similarity). Mediates the effects of LEP on melanocortin production, body energy homeostasis and lactation (By similarity). May play an apoptotic role by transctivating BIRC5 expression under LEP activation. Cytoplasmic STAT3 represses macroautophagy by inhibiting EIF2AK2/PKR activity (By similarity). Plays a crucial role in basal beta cell functions, such as regulation of insulin secretion (By similarity).

Regulation:
Tyrosine-protein kinase JAK1 activates (+) Signal transducer and activator of transcription 3
Signal transducer and activator of transcription 3 activates (+) STATs
[Non-receptor tyrosine-protein kinase TYK2:Phosphate] activates (+) Signal transducer and activator of transcription 3
[Phosphate:Tyrosine-protein kinase JAK1] activates (+) Signal transducer and activator of transcription 3
Serine/threonine-protein kinase mTOR activates (+) Signal transducer and activator of transcription 3
Mitogen-activated protein kinase 1 activates (+) Signal transducer and activator of transcription 3